L-histidine degradation into L-glutamate in Echinicola vietnamensis DSM 17526

Class: Amino-acid degradation. Proteins placed by automatic annotation (unreviewed entries).

Sub-pathway: N-formimidoyl-L-glutamate from L-histidine
Step 1 of 3: histidine ammonia-lyase (EC 4.3.1.3). Genes: Echvi_0202 (L0FU21)
  L-histidine = trans-urocanate + NH4(+) [RHEA:21232]
